# RNA polymerase - Alloactinosynnema sp. L-07
KEGG pathway alo03020
Organism: Alloactinosynnema sp. L-07 (Prokaryotes > Bacteria > Actinomycetota > Alloactinosynnema)
Genes are placed on KEGG's reference pathway by orthology. The organism may not use every step.
Class: Genetic Information Processing > Transcription

Genes
CRK59999: DNA-directed RNA polymerase alpha subunit [K03040; EC 2.7.7.6]
CRK60066: DNA-directed RNA polymerase beta subunit [K03043; EC 2.7.7.6]
CRK60065: DNA-directed RNA polymerase beta' subunit [K03046; EC 2.7.7.6]
CRK58057: DNA-directed RNA polymerase omega subunit [K03060; EC 2.7.7.6]
